Pathway: Calcium signaling pathway - Eulemur rufifrons (Bennett's brown lemur)
KEGG pathway eruf04020
Organism: Eulemur rufifrons (Bennett's brown lemur) (Eukaryotes > Animals > Mammals > Primates)
Derived from the reference map by orthology, which does not show that the pathway is active here.
Only part of this genome's gene assignments is listed here.
Class: Environmental Information Processing > Signal transduction

[Interactions and regulation (reference wiring, genes placed by orthology)]
* SLC8A2/SLC8A3/SLC8A1 is linked to Sodium cation and Calcium cation (relation type not given).
* Calcium cation is linked to PLCD4/PLCD1/PLCD3 and MCU (relation type not given).
* PLCD4/PLCD1/PLCD3 is linked to ITPR1/ITPR2 via D-myo-Inositol 1,4,5-trisphosphate.
* PLCD4/PLCD1/PLCD3 is linked to PRKCA/PRKCB/PRKCG via Diacylglycerol.
* ITPR1/ITPR2 is linked to Calcium cation (relation type not given).
* PRKCA/PRKCB/PRKCG is linked to Calcium cation (relation type not given).
* CHRM1 group (CHRM1, CHRM3, CHRM5, ADRB1, ADRB2, DRD1, HRH2, HTR5A, HTR6, HTR7, ADORA2A, ADORA2B, DRD5, 138386792 [HTR5]) activates GNAL.
* GNAL activates ADCY1 group (ADCY1, ADCY2, ADCY3, ADCY4, ADCY7, ADCY8, ADCY9).
* ADCY1 group is linked to PRKACA/PRKACB via 3',5'-Cyclic AMP.
* PRKACA/PRKACB inhibits PLN by phosphorylation.
* PLN inhibits ATP2A3/ATP2A1/ATP2A2.
* ATP2A3/ATP2A1/ATP2A2 is linked to Calcium cation (relation type not given).
* ATP2B4 group (ATP2B4, ATP2B3, ATP2B2, ATP2B1) is linked to Calcium cation (relation type not given).
* STIM1/STIM2 activates ORAI2/138401462 [ORAI1].
* ORAI2/138401462 [ORAI1] is linked to Calcium cation (relation type not given).
* SLN/MRLN/ERLN inhibits ATP2A3/ATP2A1/ATP2A2.
* The complex of VDAC1/VDAC2/VDAC3 + PPIF + SLC25A6 group (SLC25A6, SLC25A5, SLC25A4, SLC25A31) is linked to Calcium cation (relation type not given).
* TNNC2 is linked to Calcium cation (relation type not given).
* CACNA1C group (CACNA1C, CACNA1D, CACNA1F, CACNA1S) is linked to Calcium cation (relation type not given).
* CACNA1C group activates RYR1/RYR2/RYR3.
* RYR1/RYR2/RYR3 is linked to Calcium cation (relation type not given).
* CACNA1A/CACNA1B/CACNA1E is linked to Calcium cation (relation type not given).
* CACNA1G/CACNA1H/CACNA1I is linked to Calcium cation (relation type not given).
* GRIN1 group (GRIN1, GRIN2A, GRIN2D, GRIN3A, GRIN3B, P2RX2, P2RX3, P2RX4, P2RX5, P2RX6, P2RX7, 138381522 [CHRNA7]) is linked to Calcium cation (relation type not given).
* PPP3CB group (PPP3CB, PPP3CC, PPP3CA, PPP3R2, PPP3R1) activates NFATC1 group (NFATC1, NFATC2, NFATC3, NFATC4) by dephosphorylation.
* EGF group (EGF, PDGFA, PDGFB, PDGFD, PDGFC, FGF1, FGF22, FGF7, FGF8, FGF16, FGF9, FGF4, FGF3, FGF18, FGF17, FGF20, FGF5, FGF6, FGF10, FGF19, FGF23, VEGFA, VEGFB, VEGFD, VEGFC, NGF, HGF, MST1, GDNF) activates EGFR group (EGFR, ERBB2, ERBB3, ERBB4, PDGFRA, PDGFRB, FGFR1, FGFR2, FGFR3, FGFR4, FLT1, FLT4, KDR, NTRK1, NTRK2, NTRK3, MET, MST1R, RET).
* EGFR group activates PLCG1/PLCG2.
* PLCG1/PLCG2 is linked to ITPR1/ITPR2 via D-myo-Inositol 1,4,5-trisphosphate.
* PLCG1/PLCG2 is linked to PRKCA/PRKCB/PRKCG via Diacylglycerol.
* F2R group (F2R, BDKRB1, BDKRB2, CHRM1, CHRM2, CHRM3, ADRA1A, ADRA1B, ADRA1D, HRH1, HTR2C, HTR2B, HTR2A, AGTR1, GRPR, CCKAR, CCKBR, CXCR4, EDNRA, NTSR1, TACR1, AVPR1A, AVPR1B, OXTR, LHCGR, PTGER1, PTGER3, PTGFR, TBXA2R, PTAFR, TRHR, LTB4R2, CYSLTR1, CYSLTR2, GRM5) activates GNAQ/GNA11.
* GNAQ/GNA11 activates PLCB2 group (PLCB2, PLCB3, PLCB1, PLCB4).
* PLCB2 group is linked to ITPR1/ITPR2 via D-myo-Inositol 1,4,5-trisphosphate.
* PLCB2 group is linked to PRKCA/PRKCB/PRKCG via Diacylglycerol.
* PLCE1 is linked to ITPR1/ITPR2 via D-myo-Inositol 1,4,5-trisphosphate.
* PLCE1 is linked to PRKCA/PRKCB/PRKCG via Diacylglycerol.
* PLCE1 is linked to 3',5'-Cyclic AMP (relation type not given).
* PLCZ1 is linked to ITPR1/ITPR2 via D-myo-Inositol 1,4,5-trisphosphate.
* PLCZ1 is linked to PRKCA/PRKCB/PRKCG via Diacylglycerol.
* CASQ1 binds the complex of TRDN + ASPH + RYR1/RYR2/RYR3.
* PTK2B is linked to Calcium cation (relation type not given).
* CD38 is linked to RYR1/RYR2/RYR3 via Cyclic ADP-ribose.
* CD38 is linked to ATP and NADH (relation type not given).
* CD38 is linked to TPCN1/TPCN2 via Nicotinic acid adenine dinucleotide phosphate.
* TPCN1/TPCN2 is linked to Calcium cation (relation type not given).
* SPHK2/SPHK1 is linked to Sphingosine 1-phosphate (relation type not given).
* 1-Phosphatidyl-1D-myo-inositol 3,5-bisphosphate is linked to TPCN1/TPCN2 and MCOLN1/MCOLN2 (relation type not given).
* MCOLN1/MCOLN2 is linked to Calcium cation (relation type not given).
* ITPKC/ITPKA/ITPKB is linked to Calcium cation (relation type not given).

[Genes]
* ASPH (138381340): aspartate beta-hydroxylase [K00476; EC 1.14.11.16]
* PHKG2 (138394255): phosphorylase kinase gamma subunit [K00871; EC 2.7.11.19]
* PHKG1 (138394273): phosphorylase kinase gamma subunit [K00871; EC 2.7.11.19]
* MYLK3 (138373739): myosin-light-chain kinase [K00907; EC 2.7.11.18]
* MYLK (138387928): myosin-light-chain kinase [K00907; EC 2.7.11.18]
* MYLK4 (138399017): myosin-light-chain kinase [K00907; EC 2.7.11.18]
* MYLK2 (138400835): myosin-light-chain kinase [K00907; EC 2.7.11.18]
* ITPKC (138374152): 1D-myo-inositol-triphosphate 3-kinase [K00911; EC 2.7.1.127]
* ITPKA (138376736): 1D-myo-inositol-triphosphate 3-kinase [K00911; EC 2.7.1.127]
* ITPKB (138393360): 1D-myo-inositol-triphosphate 3-kinase [K00911; EC 2.7.1.127]
* PLCG1 (138401153): phosphatidylinositol phospholipase C, gamma-1 [K01116; EC 3.1.4.11]
* CD38 (138399995): ADP-ribosyl cyclase 1 [K01242; EC 3.2.2.6, 2.4.99.20]
* NGF (138390098): nerve growth factor, beta [K02582]
* PRKCA (138392202): classical protein kinase C alpha type [K02677; EC 2.7.11.13]
* NTRK1 (138389900): neurotrophic tyrosine kinase receptor type 1 [K03176; EC 2.7.10.1]
* F2R (138397936): coagulation factor II (thrombin) receptor [K03914]
* BDKRB1 (138380830): bradykinin receptor B1 [K03915]
* BDKRB2 (138398678): bradykinin receptor B2 [K03916]
* CHRM1 (138384598): muscarinic acetylcholine receptor M1 [K04129]
* CHRM2 (138377358): muscarinic acetylcholine receptor M2 [K04130]
* CHRM3 (138393492): muscarinic acetylcholine receptor M3 [K04131]
* CHRM5 (138377284): muscarinic acetylcholine receptor M5 [K04133]
* ADRA1A (138393598): adrenergic receptor alpha-1A [K04135]
* ADRA1B (138393162): adrenergic receptor alpha-1B [K04136]
* ADRA1D (138401080): adrenergic receptor alpha-1D [K04137]
* ADRB1 (138376479): adrenergic receptor beta-1 [K04141]
* ADRB2 (138393224): adrenergic receptor beta-2 [K04142]
* DRD1 (138387043): dopamine receptor D1 [K04144]
* HRH1 (138393243): histamine receptor H1 [K04149]
* HRH2 (138387044): histamine receptor H2 [K04150]
* HTR2C (138378393): 5-hydroxytryptamine receptor 2 [K04157]
* HTR2B (138381773): 5-hydroxytryptamine receptor 2 [K04157]
* HTR2A (138382734): 5-hydroxytryptamine receptor 2 [K04157]
* HTR5A (138377510): 5-hydroxytryptamine receptor 5 [K04161]
* 138386792: 5-hydroxytryptamine receptor 5 [K04161]
* HTR6 (138390250): 5-hydroxytryptamine receptor 6 [K04162]
* HTR7 (138376341): 5-hydroxytryptamine receptor 7 [K04163]
* AGTR1 (138386601): angiotensin II receptor type 1 [K04166]
* GRPR (138378695): gastrin-releasing peptide receptor [K04169]
* CXCR4 (138386613): C-X-C chemokine receptor type 4 [K04189]
* CCKAR (138400079): cholecystokinin A receptor [K04194]
* CCKBR (138384168): cholecystokinin B receptor [K04195]
* EDNRA (138398716): endothelin receptor type A [K04197]
* NTSR1 (138401148): neurotensin receptor 1 [K04211]
* TACR1 (138400022): tachykinin receptor 1 [K04222]
* AVPR1A (138397306): arginine vasopressin receptor 1A [K04226]
* AVPR1B (138375802): arginine vasopressin receptor 1B [K04227]
* OXTR (138387020): oxytocin receptor [K04229]
* LHCGR (138399917): lutropin-choriogonadotropic hormone receptor [K04248]
* PTGER1 (138399951): prostaglandin E receptor 1 [K04258]
* PTGER3 (138390690): prostaglandin E receptor 3 [K04260]
* PTGFR (138389628): prostaglandin F receptor [K04262]
* TBXA2R (138401903): thromboxane A2 receptor [K04264]
* ADORA2A (138401824): adenosine receptor A2a [K04266]
* ADORA2B (138391856): adenosine receptor A2b [K04267]
* PTAFR (138389288): platelet-activating factor receptor [K04279]
* TRHR (138381687): thyrotropin-releasing hormone receptor [K04282]
* LTB4R2 (138394316): leukotriene B4 receptor 2 [K04297]
* CYSLTR1 (138378633): cysteinyl leukotriene receptor 1 [K04322]
* CYSLTR2 (138382725): cysteinyl leukotriene receptor 2 [K04323]
* CACNA1A (138400129): voltage-dependent calcium channel P/Q type alpha-1A [K04344]
* PRKACA (138389149): protein kinase A [K04345; EC 2.7.11.11]
* PRKACB (138389636): protein kinase A [K04345; EC 2.7.11.11]
* PPP3CB (138376633): serine/threonine-protein phosphatase 2B catalytic subunit [K04348; EC 3.1.3.16]
* PPP3CC (138393730): serine/threonine-protein phosphatase 2B catalytic subunit [K04348; EC 3.1.3.16]
* PPP3CA (138393934): serine/threonine-protein phosphatase 2B catalytic subunit [K04348; EC 3.1.3.16]
* EGF (138375527): epidermal growth factor [K04357]
* FGF22 (138374054): fibroblast growth factor [K04358]
* FGF7 (138376106): fibroblast growth factor [K04358]
* FGF8 (138376329): fibroblast growth factor [K04358]
* FGF16 (138378623): fibroblast growth factor [K04358]
* FGF9 (138382811): fibroblast growth factor [K04358]
* FGF4 (138384664): fibroblast growth factor [K04358]
* FGF3 (138385029): fibroblast growth factor [K04358]
* FGF18 (138393132): fibroblast growth factor [K04358]
* FGF17 (138393741): fibroblast growth factor [K04358]
* FGF20 (138393752): fibroblast growth factor [K04358]
* FGF5 (138393987): fibroblast growth factor [K04358]
* FGF6 (138397214): fibroblast growth factor [K04358]
* FGF10 (138398318): fibroblast growth factor [K04358]
* PDGFA (138394180): platelet-derived growth factor subunit A [K04359]
* NTRK2 (138387180): neurotrophic tyrosine kinase receptor type 2 [K04360; EC 2.7.10.1]
* EGFR (138377172): epidermal growth factor receptor [K04361; EC 2.7.10.1]
* FGFR1 (138393644): fibroblast growth factor receptor 1 [K04362; EC 2.7.10.1]
* PDGFRA (138375048): platelet-derived growth factor receptor alpha [K04363; EC 2.7.10.1]
* NFATC1 (138383435): nuclear factor of activated T-cells, cytoplasmic 1 [K04446]
* CAMK2D (138375514): calcium/calmodulin-dependent protein kinase (CaM kinase) II [K04515; EC 2.7.11.17]
* CAMK2G (138376203): calcium/calmodulin-dependent protein kinase (CaM kinase) II [K04515; EC 2.7.11.17]
* CAMK2B (138377307): calcium/calmodulin-dependent protein kinase (CaM kinase) II [K04515; EC 2.7.11.17]
* CAMK2A (138393213): calcium/calmodulin-dependent protein kinase (CaM kinase) II [K04515; EC 2.7.11.17]
* GRM5 (138383938): metabotropic glutamate receptor 5 [K04604]
* GNAL (138383498): guanine nucleotide-binding protein G(olf) subunit alpha [K04633]
* GNAQ (138388349): guanine nucleotide-binding protein G(q) subunit alpha [K04634]
* GNA11 (138401943): guanine nucleotide-binding protein subunit alpha-11 [K04635]
* SPHK2 (138375046): sphingosine kinase [K04718; EC 2.7.1.91]
* SPHK1 (138392411): sphingosine kinase [K04718; EC 2.7.1.91]
* 138381522: nicotinic acetylcholine receptor alpha-7 [K04809]
* CACNA1B (138388602): voltage-dependent calcium channel N type alpha-1B [K04849]
* CACNA1C (138396282): voltage-dependent calcium channel L type alpha-1C [K04850]
* CACNA1D (138388235): voltage-dependent calcium channel L type alpha-1D [K04851]
* CACNA1E (138375814): voltage-dependent calcium channel R type alpha-1E [K04852]
* CACNA1F (138378301): voltage-dependent calcium channel L type alpha-1F [K04853]
* CACNA1G (138391461): voltage-dependent calcium channel T type alpha-1G [K04854]
* CACNA1H (138394409): voltage-dependent calcium channel T type alpha-1H [K04855]
* CACNA1I (138397388): voltage-dependent calcium channel T type alpha-1I [K04856]
* CACNA1S (138375738): voltage-dependent calcium channel L type alpha-1S [K04857]
* ITPR1 (138388265): inositol 1,4,5-triphosphate receptor type 1 [K04958]
* ITPR2 (138396937): inositol 1,4,5-triphosphate receptor type 2 [K04959]
* RYR1 (138374116): ryanodine receptor 1 [K04961]
* RYR2 (138393426): ryanodine receptor 2 [K04962]
* RYR3 (138398081): ryanodine receptor 3 [K04963]
* MCOLN1 (138400936): mucolipin 1 [K04992]
* MCOLN2 (138389644): mucolipin 2 [K04993]
* ERBB2 (138392101): receptor tyrosine-protein kinase erbB-2 [K05083; EC 2.7.10.1]
* ERBB3 (138396259): receptor tyrosine-protein kinase erbB-3 [K05084; EC 2.7.10.1]
* ERBB4 (138387245): receptor tyrosine-protein kinase erbB-4 [K05085; EC 2.7.10.1]
* PDGFRB (138392964): platelet-derived growth factor receptor beta [K05089; EC 2.7.10.1]
* FGFR2 (138376230): fibroblast growth factor receptor 2 [K05093; EC 2.7.10.1]
* FGFR3 (138400990): fibroblast growth factor receptor 3 [K05094; EC 2.7.10.1]
* FGFR4 (138388295): fibroblast growth factor receptor 4 [K05095; EC 2.7.10.1]
* FLT1 (138382992): FMS-like tyrosine kinase 1 [K05096; EC 2.7.10.1]
* FLT4 (138383513): FMS-like tyrosine kinase 4 [K05097; EC 2.7.10.1]
* KDR (138374327): kinase insert domain protein receptor [K05098; EC 2.7.10.1]
* MET (138377591): proto-oncogene tyrosine-protein kinase Met [K05099; EC 2.7.10.1]
* MST1R (138388175): macrophage-stimulating 1 receptor [K05100; EC 2.7.10.1]
* NTRK3 (138381480): neurotrophic tyrosine kinase, receptor type 3 [K05101; EC 2.7.10.1]
* RET (138376595): proto-oncogene tyrosine-protein kinase Ret [K05126; EC 2.7.10.1]
* GRIN1 (138387699): glutamate receptor ionotropic, NMDA 1 [K05208]
* GRIN2A (138394311): glutamate receptor ionotropic, NMDA 2A [K05209]
* GRIN2D (138374536): glutamate receptor ionotropic, NMDA 2D [K05212]
* GRIN3A (138388438): glutamate receptor ionotropic, NMDA 3A [K05213]
* GRIN3B (138373952): glutamate receptor ionotropic, NMDA 3B [K05214]
* P2RX2 (138401391): P2X purinoceptor 2 [K05216]
* P2RX3 (138384509): P2X purinoceptor 3 [K05217]
* P2RX4 (138401913): P2X purinoceptor 4 [K05218]
* P2RX5 (138392582): P2X purinoceptor 5 [K05219]
* P2RX7 (138401412): P2X purinoceptor 7 [K05220]
* P2RX6 (138401725): P2X purinoceptor 6 [K05221]
* VEGFA (138395934): vascular endothelial growth factor A [K05448]
* VEGFD (138378508): vascular endothelial growth factor C/D [K05449]
* VEGFC (138398886): vascular endothelial growth factor C/D [K05449]
* PDGFD (138383874): platelet derived growth factor C/D [K05450]
* PDGFC (138398621): platelet derived growth factor C/D [K05450]
* GDNF (138398257): glial cell derived neurotrophic factor [K05452]
* HGF (138376862): hepatocyte growth factor [K05460]
* DRD5 (138401045): dopamine receptor D5 [K05840]
* SLC8A2 (138374572): solute carrier family 8 (sodium/calcium exchanger) [K05849]
* SLC8A3 (138380705): solute carrier family 8 (sodium/calcium exchanger) [K05849]
* SLC8A1 (138399545): solute carrier family 8 (sodium/calcium exchanger) [K05849]
* ATP2B4 (138375848): P-type Ca2+ transporter type 2B [K05850; EC 7.2.2.10]
* ATP2B3 (138379125): P-type Ca2+ transporter type 2B [K05850; EC 7.2.2.10]
* ATP2B2 (138393245): P-type Ca2+ transporter type 2B [K05850; EC 7.2.2.10]
* ATP2B1 (138397012): P-type Ca2+ transporter type 2B [K05850; EC 7.2.2.10]
* PLN (138395734): phospholamban [K05852]
* ATP2A3 (138391945): P-type Ca2+ transporter type 2A [K05853; EC 7.2.2.10]
* ATP2A1 (138394593): P-type Ca2+ transporter type 2A [K05853; EC 7.2.2.10]
* ATP2A2 (138401763): P-type Ca2+ transporter type 2A [K05853; EC 7.2.2.10]
* PLCD4 (138382628): phosphatidylinositol phospholipase C, delta [K05857; EC 3.1.4.11]
* PLCD1 (138388090): phosphatidylinositol phospholipase C, delta [K05857; EC 3.1.4.11]
* PLCD3 (138391660): phosphatidylinositol phospholipase C, delta [K05857; EC 3.1.4.11]
* PLCB2 (138376942): phosphatidylinositol phospholipase C, beta [K05858; EC 3.1.4.11]
* PLCB3 (138385371): phosphatidylinositol phospholipase C, beta [K05858; EC 3.1.4.11]
* PLCB1 (138400531): phosphatidylinositol phospholipase C, beta [K05858; EC 3.1.4.11]
* PLCB4 (138400764): phosphatidylinositol phospholipase C, beta [K05858; EC 3.1.4.11]
* PLCG2 (138402189): phosphatidylinositol phospholipase C, gamma-2 [K05859; EC 3.1.4.11]
* PLCE1 (138376055): phosphatidylinositol phospholipase C, epsilon [K05860; EC 3.1.4.11]
* PLCZ1 (138397042): phosphatidylinositol phospholipase C, zeta [K05861; EC 3.1.4.11]
* VDAC1 (138392876): voltage-dependent anion channel protein 1 [K05862]
* SLC25A6 (138377792): solute carrier family 25 (mitochondrial adenine nucleotide translocator), member 4/5/6/31 [K05863]
* SLC25A5 (138379146): solute carrier family 25 (mitochondrial adenine nucleotide translocator), member 4/5/6/31 [K05863]
* SLC25A4 (138398592): solute carrier family 25 (mitochondrial adenine nucleotide translocator), member 4/5/6/31 [K05863]
* SLC25A31 (138398893): solute carrier family 25 (mitochondrial adenine nucleotide translocator), member 4/5/6/31 [K05863]
* CAMK4 (138398291): calcium/calmodulin-dependent protein kinase IV [K05869; EC 2.7.11.17]
* PTK2B (138393596): focal adhesion kinase 2 [K05871; EC 2.7.10.2]
* PPP3R2 (138387451): serine/threonine-protein phosphatase 2B regulatory subunit [K06268]
* PPP3R1 (138399601): serine/threonine-protein phosphatase 2B regulatory subunit [K06268]
* PHKA1 (138378685): phosphorylase kinase alpha/beta subunit [K07190]
* PHKA2 (138379071): phosphorylase kinase alpha/beta subunit [K07190]
* PHKB (138402102): phosphorylase kinase alpha/beta subunit [K07190]
* ADCY1 (138377443): adenylate cyclase 1 [K08041; EC 4.6.1.1]
* ADCY2 (138397966): adenylate cyclase 2 [K08042; EC 4.6.1.1]
* ADCY3 (138400210): adenylate cyclase 3 [K08043; EC 4.6.1.1]
* ADCY4 (138394354): adenylate cyclase 4 [K08044; EC 4.6.1.1]
* ADCY7 (138373719): adenylate cyclase 7 [K08047; EC 4.6.1.1]
* ADCY8 (138381628): adenylate cyclase 8 [K08048; EC 4.6.1.1]
* ADCY9 (138394715): adenylate cyclase 9 [K08049; EC 4.6.1.1]
* CAMK1D (138375286): calcium/calmodulin-dependent protein kinase I [K08794; EC 2.7.11.17]
* CAMK1G (138375687): calcium/calmodulin-dependent protein kinase I [K08794; EC 2.7.11.17]
* CAMK1 (138388271): calcium/calmodulin-dependent protein kinase I [K08794; EC 2.7.11.17]
* PPIF (138376305): peptidyl-prolyl isomerase F (cyclophilin D) [K09565; EC 5.2.1.8]
* TNNC2 (138400942): troponin C, skeletal muscle [K12042]
* NOS1 (138401873): nitric-oxide synthase, brain [K13240; EC 1.14.13.39]
* NOS2 (138391341): nitric-oxide synthase, inducible [K13241; EC 1.14.13.39]
* NOS3 (138377396): nitric-oxide synthase, endothelial [K13242; EC 1.14.13.39]
* PDE1C (138376893): calcium/calmodulin-dependent 3',5'-cyclic nucleotide phosphodiesterase [K13755; EC 3.1.4.17]
* PDE1A (138384502): calcium/calmodulin-dependent 3',5'-cyclic nucleotide phosphodiesterase [K13755; EC 3.1.4.17]
* PDE1B (138396414): calcium/calmodulin-dependent 3',5'-cyclic nucleotide phosphodiesterase [K13755; EC 3.1.4.17]
* TPCN2 (138385389): two pore calcium channel protein 2 [K14077]
* VDAC2 (138376662): voltage-dependent anion channel protein 2 [K15040]
* VDAC3 (138393813): voltage-dependent anion channel protein 3 [K15041]
* 138401462: calcium release-activated calcium channel protein 1 [K16056]
* ORAI2 (138394109): calcium release-activated calcium channel protein 2 [K16057]
* STIM1 (138385193): stromal interaction molecule 1 [K16059]
* VEGFB (138384649): vascular endothelial growth factor B [K16858]
* TPCN1 (138401544): two pore calcium channel protein 1 [K16896]
* NFATC2 (138400739): nuclear factor of activated T-cells, cytoplasmic 2 [K17332]
* NFATC3 (138373748): nuclear factor of activated T-cells, cytoplasmic 3 [K17333]
* NFATC4 (138378455): nuclear factor of activated T-cells, cytoplasmic 4 [K17334]
* PDGFB (138396609): platelet-derived growth factor subunit B [K17386]
* STIM2 (138399668): stromal interaction molecule 2 [K18196]
* FGF1 (138393102): fibroblast growth factor 1 [K18496]
* PRKCB (138394202): classical protein kinase C beta type [K19662; EC 2.7.11.13]
* PRKCG (138374514): classical protein kinase C gamma type [K19663; EC 2.7.11.13]
* MCU (138376245): calcium uniporter protein, mitochondrial [K20858]
* FGF23 (138396770): fibroblast growth factor 23 [K22428]
* FGF19 (138384665): fibroblast growth factor 19 [K22603]
* SLN (138383854): sarcolipin [K22642]
* MRLN (138375949): myoregulin [K22643]
* MST1 (138388168): hepatocyte growth factor-like protein [K23441]
* TRDN (138395985): triadin [K23449]
* CASQ1 (138389844): calsequestrin 1 [K23468]
* ERLN (138391981): endoregulin [K26468]
